Alternate Carbon Metabolism in Wenyingzhuangia fucanilytica CZ1127
Subsystem of EMBL GEMs Wenyingzhuangia fucanilytica CZ1127, a genome-scale metabolic model of Wenyingzhuangia fucanilytica CZ1127. It holds 72 reactions and 55 genes.
The model file names no subsystems; reactions are grouped by the subsystem or pathway that their identifiers have in BiGG, VMH, KEGG or MetaCyc, so a group may be only a fragment of its pathway.

1. 2hh24dd hydratase (2HH24DDH1)
   H2O + 2-Hydroxyhepta-2-4-dienedioate => 2,4-Dihydroxyhept-2-enedioate  (cytosol)

2. 2,4-dihydroxyhept-2-ene-1,7-dioic acid aldolase (DHEDAA), EC 4.1.2.52
   2,4-Dihydroxyhept-2-enedioate => Pyruvate + Succinic semialdehyde  (cytosol)

3. 2-dehydro-3-deoxy-6-phosphogalactonate aldolase (DDPGALA), EC 4.1.2.55
   2-Dehydro-3-deoxy-D-galactonate 6-phosphate <=> Glyceraldehyde 3-phosphate + Pyruvate  (cytosol)

4. Tagatose-bisphosphate aldolase (TGBPA), EC 4.1.2.40
   D-Tagatose 1,6-biphosphate <=> Dihydroxyacetone phosphate + Glyceraldehyde 3-phosphate  (cytosol)

5. L-fuculose 1-phosphate aldolase (FCLPA), EC 4.1.2.17
   L-Fuculose 1-phosphate <=> Dihydroxyacetone phosphate + L-Lactaldehyde  (cytosol)

6. Glycerol-3-phosphate dehydrogenase (NADP) (G3PD2), EC 1.1.1.94
   Glycerol 3-phosphate + NADP+ <=> Dihydroxyacetone phosphate + H+ + NADPH  (cytosol)
   Genes: WP_068823879.1

7. Rhamnulose-1-phosphate aldolase (RMPA), EC 4.1.2.19
   L-Rhamnulose 1-phosphate <=> Dihydroxyacetone phosphate + L-Lactaldehyde  (cytosol)
   Genes: WP_068826459.1

8. Lactaldehyde dehydrogenase (LCADi), EC 1.2.1.22
   H2O + L-Lactaldehyde + NAD+ => 2 H+ + L-Lactate + NADH  (cytosol)
   Genes: WP_068826464.1 or WP_068828218.1

9. 5-dehydro-D-gluconate reductase (5DGLCNR), EC 1.1.1.69
   5-Dehydro-D-gluconate + H+ + NADPH <=> D-Gluconate + NADP+  (cytosol)
   Genes: WP_068824529.1

10. Arabinose-5-phosphate isomerase (A5PISO), EC 5.3.1.13
   D-Ribulose 5-phosphate <=> D-Arabinose 5-phosphate  (cytosol)
   Genes: WP_068826248.1

11. N-acetylmuramate 6-phosphate hydrolase (ACM6PH), EC 4.2.1.126
   N-acetylmuramate 6-phosphate + H2O => N-Acetyl-D-glucosamine 6-phosphate + D-Lactate  (cytosol)
   Genes: WP_068825039.1

12. N-acetylmannosamine 6-phosphate epimerase (AMANAPEr), EC 5.1.3.9
   N-Acetyl-D-mannosamine 6-phosphate <=> N-Acetyl-D-glucosamine 6-phosphate  (cytosol)

13. Alcohol dehydrogenase (glycerol) (ALCD19), EC 1.1.1.72
   D-Glyceraldehyde + H+ + NADH <=> Glycerol + NAD+  (cytosol)
   Genes: WP_068828218.1

14. Allantoate amidohydrolase (ALLTAMH), EC 3.5.3.9
   Allantoate + 2 H+ + 2 H2O => CO2 + 2 Ammonium + (-)-Ureidoglycolate  (cytosol)

15. Altronate hydrolase (ALTRH), EC 4.2.1.7
   D-Altronate => 2-Dehydro-3-deoxy-D-gluconate + H2O  (cytosol)
   Genes: WP_068825742.1 or WP_068828360.1

16. 2-dehydro-3-deoxygluconokinase (DDGLK), EC 2.7.1.45
   2-Dehydro-3-deoxy-D-gluconate + ATP => 2-Dehydro-3-deoxy-D-gluconate 6-phosphate + ADP + H+  (cytosol)
   Genes: WP_068827601.1

17. N-acetyl-D-mannosamine kinase (AMANK), EC 2.7.1.60
   N-Acetyl-D-mannosamine + ATP => N-Acetyl-D-mannosamine 6-phosphate + ADP + H+  (cytosol)

18. L-fucose isomerase (ARABDI), EC 5.3.1.3
   D Arabinose <=> D-Ribulose  (cytosol)
   Genes: WP_068828411.1 or WP_068828810.1

19. 3,5-cyclic-nucleotide phosphodiesterase (CDGUNPD)
   H2O + Cyclic diguanosine monophosphate => H+ + 5-Phosphoguanylyl(3->5)guanosine  (cytosol)
   Genes: WP_068824270.1 or WP_068825601.1

20. Cytidine hydrolase (CYTDH), EC 3.2.2.8
   Cytidine + H2O => Cytosine + D-Ribose  (cytosol)

21. Ribokinase (RBK), EC 2.7.1.15
   ATP + D-Ribose => ADP + H+ + Alpha-D-Ribose 5-phosphate  (cytosol)

22. Ribose 5-phosphate phosphatase (R5PP)
   H2O + Alpha-D-Ribose 5-phosphate => Phosphate + D-Ribose  (cytosol)
   Genes: WP_068824320.1

23. L-fucose isomerase (FCI), EC 5.3.1.3
   L-Fucose <=> L-fuculose  (cytosol)
   Genes: WP_068828810.1

24. L-fuculokinase (FCLK), EC 2.7.1.51
   ATP + L-fuculose => ADP + L-Fuculose 1-phosphate + H+  (cytosol)

25. Glycerol-3-phosphatase (G3PT), EC 3.1.3.21
   Glycerol 3-phosphate + H2O => Glycerol + Phosphate  (cytosol)
   Genes: WP_068824320.1

26. D-galactose 1-phosphatase (GAL1PPpp), EC 3.1.3.94
   Alpha-D-Galactose 1-phosphate + H2O => D-Galactose + Phosphate  (periplasm)
   Genes: WP_068824030.1

27. Galactarate dehydratase (GALCTD), EC 4.2.1.42
   D-Galactarate => 5-Dehydro-4-deoxy-D-glucarate + H2O  (cytosol)
   Genes: WP_068825742.1

28. 5-dehydro-4-deoxyglucarate aldolase (GLCRAL), EC 4.1.2.20
   5-Dehydro-4-deoxy-D-glucarate => 2-Hydroxy-3-oxopropanoate + Pyruvate  (cytosol)

29. Hydroxypyruvate isomerase (HPYRI), EC 5.3.1.22
   Hydroxypyruvate <=> 2-Hydroxy-3-oxopropanoate  (cytosol)

30. Galactonate dehydratase (GALCTND), EC 4.2.1.6
   D-Galactonate => 2-Dehydro-3-deoxy-D-galactonate + H2O  (cytosol)
   Genes: WP_068828845.1

31. 2-dehydro-3-deoxygalactonokinase (DDGALK), EC 2.7.1.58
   2-Dehydro-3-deoxy-D-galactonate + ATP => 2-Dehydro-3-deoxy-D-galactonate 6-phosphate + ADP + H+  (cytosol)
   Genes: WP_068826931.1

32. A-galactosidase (melibiose) (GALS3), EC 3.2.1.22
   H2O + Melibiose => D-Galactose + D-Glucose  (cytosol)
   Genes: WP_068824028.1

33. Galactokinase (GALKr), EC 2.7.1.6
   ATP + D-Galactose <=> ADP + Alpha-D-Galactose 1-phosphate + H+  (cytosol)
   Genes: WP_068827924.1

34. UDPglucose--hexose-1-phosphate uridylyltransferase (UGLT), EC 2.7.7.12
   Alpha-D-Galactose 1-phosphate + UDPglucose <=> D-Glucose 1-phosphate + UDPgalactose  (cytosol)
   Genes: WP_068827922.1

35. Phosphoglucomutase (PGMT), EC 5.4.2.5
   D-Glucose 1-phosphate <=> D-Glucose 6-phosphate  (cytosol)
   Genes: WP_068825623.1 or WP_068827918.1

36. UDPglucose 4-epimerase (UDPG4E), EC 5.1.3.2
   UDPglucose <=> UDPgalactose  (cytosol)
   Genes: WP_068824083.1 or WP_068824425.1 or WP_068826854.1

37. Xylose isomerase (XYLI2), EC 5.3.1.5
   D-Glucose <=> D-Fructose  (cytosol)
   Genes: WP_068826608.1

38. Hexokinase (D-fructose:ATP) (HEX7), EC 2.7.1.4
   ATP + D-Fructose => ADP + D-Fructose 6-phosphate + H+  (cytosol)
   Genes: WP_068824987.1 or WP_068825644.1

39. D-fructose 6-phosphate phosphatase (F6PP)
   D-Fructose 6-phosphate + H2O => D-Fructose + Phosphate  (cytosol)
   Genes: WP_068824320.1

40. Mannose-6-phosphate isomerase (MAN6PI), EC 5.3.1.8
   D-Mannose 6-phosphate <=> D-Fructose 6-phosphate  (cytosol)
   Genes: WP_068824062.1 or WP_068824066.1 or WP_068826300.1

41. Galactitol-1-phosphate dehydrogenase (GLTPD), EC 1.1.1.251, 1.1.1.
   Galactitol 1-phosphate + NAD+ <=> H+ + NADH + D-Tagatose 6-phosphate  (cytosol)
   Genes: WP_068824176.1

42. Phosphofructokinase (PFK_2), EC 2.7.1.56
   ATP + D-Tagatose 6-phosphate => ADP + H+ + D-Tagatose 1,6-biphosphate  (cytosol)
   Genes: WP_068826710.1

43. Glucuronate isomerase (D-glucuronate) (GUI1), EC 5.3.1.12
   D-Glucuronate <=> D-Fructuronate  (cytosol)
   Genes: WP_068826092.1

44. Mannonate oxidoreductase (MANAO), EC 1.1.1.57
   D-Mannonate + NAD+ <=> D-Fructuronate + H+ + NADH  (cytosol)
   Genes: WP_068825634.1

45. Glucuronate isomerase (D-galacturonate) (GUI2), EC 5.3.1.12
   D-Galacturonate <=> D-Tagaturonate  (cytosol)
   Genes: WP_068826092.1

46. Tagaturonate reductase (TAGURr), EC 1.1.1.58
   D-Altronate + NAD+ <=> H+ + NADH + D-Tagaturonate  (cytosol)

47. Hydroxypyruvate reductase (NADH) (HPYRRx), EC 1.1.1.81
   H+ + Hydroxypyruvate + NADH => (R)-Glycerate + NAD+  (cytosol)
   Genes: WP_068825210.1

48. Ketoinositol reductase (INOSR)
   Myo-Inositol + NADP+ <=> H+ + NADPH + 2-Inosose  (cytosol)
   Genes: WP_068825760.1

49. B-galactosidase (LACZ), EC 3.2.1.23
   H2O + Lactose => D-Galactose + D-Glucose  (cytosol)
   Genes: WP_068824583.1 or WP_068826629.1 or WP_068828216.1 or WP_083194571.1

50. B-galactosidase (LACZpp), EC 3.2.1.23
   H2O + Lactose => D-Galactose + D-Glucose  (periplasm)
   Genes: WP_068826629.1

51. 2-methylcitrate dehydratase (MCITD), EC 4.2.1.79
   2-Methylcitrate => Cis-2-Methylaconitate + H2O  (cytosol)

52. 2-methylisocitrate dehydratase (MICITDr), EC 4.2.1.99
   Cis-2-Methylaconitate + H2O <=> Methylisocitrate  (cytosol)
   Genes: WP_068824755.1

53. Maltodextrin glucosidase (maltoheptaose) (MLTG5), EC 3.2.1.20
   H2O + Maltoheptaose => D-Glucose + Maltohexaose  (cytosol)
   Genes: WP_068824028.1

54. Maltodextrin glucosidase (maltohexaose) (MLTG4), EC 3.2.1.20
   H2O + Maltohexaose => D-Glucose + Maltopentaose  (cytosol)
   Genes: WP_068824028.1

55. Maltodextrin glucosidase (maltopentaose) (MLTG3), EC 3.2.1.74
   H2O + Maltopentaose => D-Glucose + Maltotetraose  (cytosol)
   Genes: WP_068824028.1

56. Maltodextrin glucosidase (maltotetraose) (MLTG2)
   H2O + Maltotetraose => D-Glucose + Maltotriose  (cytosol)
   Genes: WP_068824028.1

57. Maltodextrin glucosidase (maltotriose) (MLTG1), EC 3.2.1.20
   H2O + Maltotriose => D-Glucose + Maltose  (cytosol)
   Genes: WP_068824028.1

58. Maltose trehalose isomerase (MTI), EC 5.4.99.16
   Trehalose <=> Maltose  (cytosol)
   Genes: WP_068828463.1

59. D-mannonate hydrolyase (MNNH), EC 4.2.1.8
   D-Mannonate => 2-Dehydro-3-deoxy-D-gluconate + H2O  (cytosol)
   Genes: WP_068827101.1

60. Phenylacetate-CoA ligase (PACCOAL), EC 6.2.1.30
   ATP + CoA + Phenylacetic acid => AMP + Phenylacetyl-CoA + Diphosphate  (cytosol)
   Genes: WP_068826269.1

61. Phosphoglycolate phosphatase (PGLYCP), EC 3.1.3.18
   2-Phosphoglycolate + H2O => Glycolate + Phosphate  (cytosol)
   Genes: WP_068825530.1

62. Phosphomannomutase (PMANM), EC 5.4.2.8
   D-Mannose 1-phosphate <=> D-Mannose 6-phosphate  (cytosol)
   Genes: WP_068826884.1 or WP_068827126.1

63. Mannose 6-phosphate phosphatase (MN6PP)
   H2O + D-Mannose 6-phosphate => D-Mannose + Phosphate  (cytosol)
   Genes: WP_068824320.1

64. Hexokinase (D-mannose:ATP) (HEX4), EC 2.7.1.7
   ATP + D-Mannose => ADP + H+ + D-Mannose 6-phosphate  (cytosol)

65. Pyruvate synthase (POR3b)
   2-Oxobutanoate + CoA + Ferredoxin (oxidized form 4:2) <=> CO2 + H+ + Propanoyl-CoA + Ferredoxin (reduced form 4:2)  (cytosol)

66. Phosphate acetyltransferase (PTA2), EC 2.3.1.8
   Phosphate + Propanoyl-CoA => CoA + Propanoyl phosphate  (cytosol)
   Genes: WP_068824415.1

67. Propionate kinase (PPAKr), EC 2.7.2.15
   ADP + Propanoyl phosphate <=> ATP + Propionate (n-C3:0)  (cytosol)
   Genes: WP_068824416.1

68. Acetate-CoA ligase (ADP-forming) (ACCOAL), EC 6.2.1.13
   ATP + CoA + Propionate (n-C3:0) => ADP + Phosphate + Propanoyl-CoA  (cytosol)
   Genes: WP_068827920.1

69. L-rhamnose isomerase (RMI), EC 5.3.1.14
   L-Rhamnose <=> L-Rhamnulose  (cytosol)
   Genes: WP_068825446.1

70. Rhamnulokinase (RMK), EC 2.7.1.5
   ATP + L-Rhamnulose => ADP + H+ + L-Rhamnulose 1-phosphate  (cytosol)

71. Xylose isomerase (XYLI1), EC 5.3.1.5
   D-Xylose <=> D-Xylulose  (cytosol)
   Genes: WP_068826608.1

72. Xylulokinase (XYLK), EC 2.7.1.17
   ATP + D-Xylulose => ADP + H+ + D-Xylulose 5-phosphate  (cytosol)
   Genes: WP_068825448.1 or WP_068826610.1

Genes: WP_068824529.1, WP_068826248.1, WP_068827920.1, WP_068825039.1, WP_068828218.1, WP_068825742.1, WP_068828360.1, WP_068828411.1, WP_068828810.1, WP_068824270.1, WP_068825601.1, WP_068826931.1, WP_068827601.1, WP_068824320.1, WP_068823879.1, WP_068824030.1, WP_068828845.1, WP_068827924.1, WP_068824028.1, WP_068824176.1, WP_068826092.1, WP_068824987.1, WP_068825644.1, WP_068825210.1, WP_068825760.1, WP_068824583.1, WP_068826629.1, WP_068828216.1, WP_083194571.1, WP_068826464.1, WP_068824062.1, WP_068824066.1, WP_068826300.1, WP_068825634.1, WP_068824755.1, WP_068827101.1, WP_068828463.1, WP_068826269.1, WP_068826710.1, WP_068825530.1, WP_068825623.1, WP_068827918.1, WP_068826884.1, WP_068827126.1, WP_068824416.1, WP_068824415.1, WP_068825446.1, WP_068826459.1, WP_068824083.1, WP_068824425.1, WP_068826854.1, WP_068827922.1, WP_068826608.1, WP_068825448.1, WP_068826610.1